Organism: Phocaeicola plebeius. Proteins placed by automatic annotation (unreviewed entries).

Sub-pathway: glycerone phosphate from L-rhamnose
Step 1 of 3: L-rhamnose isomerase (EC 5.3.1.14). Genes: rhaA (DXD04_03775, A0A3E4VWI0)
  L-rhamnopyranose = L-rhamnulose [RHEA:23160]

Pathway: L-rhamnose degradation (carbohydrate degradation) in Phocaeicola plebeius.
